Pyruvate oxidation in Desulfonema limicola 5ac10

Genome GCF_017377355.1 (Thermodesulfobacteriota); 6 of 10 orthologous groups present.

- AceF, Pyruvate/2-oxoglutarate dehydrogenase complex, dihydrolipoamide acyltransferase (E2) component (COG0508; EC 2.3.1.12): dnl_RS03750 (WP_207690426.1, 410 aa)
- PorA, Pyruvate:ferredoxin oxidoreductase or related 2-oxoacid:ferredoxin oxidoreductase, alpha subunit (COG0674; EC 1.2.7.1): dnl_RS06500 (WP_207690936.1, 382 aa), dnl_RS08885 (WP_207691375.1, 388 aa), dnl_RS11215 (WP_207691814.1, 382 aa), dnl_RS13170 (WP_207692186.1, 1186 aa), dnl_RS20215 (WP_207688032.1, 373 aa), dnl_RS25260 (WP_207688949.1, 355 aa)
- PorB, Pyruvate:ferredoxin oxidoreductase or related 2-oxoacid:ferredoxin oxidoreductase, beta subunit (COG1013; EC 1.2.7.1): dnl_RS06495 (WP_207690935.1, 282 aa), dnl_RS08880 (WP_246514896.1, 295 aa), dnl_RS11220 (WP_207691815.1, 268 aa), dnl_RS13170 (WP_207692186.1, 1186 aa), dnl_RS20220 (WP_207688033.1, 434 aa), dnl_RS25255 (WP_207688948.1, 246 aa)
- PorG, Pyruvate:ferredoxin oxidoreductase or related 2-oxoacid:ferredoxin oxidoreductase, gamma subunit (COG1014; EC 1.2.7.1): dnl_RS00405 (WP_207689814.1, 177 aa), dnl_RS06490 (WP_207690934.1, 216 aa), dnl_RS10035 (WP_207691594.1, 183 aa), dnl_RS11225 (WP_207691816.1, 181 aa), dnl_RS13170 (WP_207692186.1, 1186 aa), dnl_RS20220 (WP_207688033.1, 434 aa), dnl_RS25250 (WP_207688947.1, 178 aa), dnl_RS27990 (WP_207689503.1, 199 aa)
- PorD, Pyruvate:ferredoxin oxidoreductase or related 2-oxoacid:ferredoxin oxidoreductase, delta subunit (COG1144; EC 1.2.7.1): dnl_RS08890 (WP_207691376.1, 584 aa)
- PflD, Pyruvate-formate lyase (COG1882; EC 2.3.1.54): dnl_RS14060 (WP_207692341.1, 786 aa)
Not found in this genome: AcoB (COG0022), AcoA (COG1071), AceE (COG2609), PDC1 (COG3961)
